Organism: Panicum virgatum
Source: PlantRegMap
Method: promoter motif matches that lie in conserved elements or pass the FunTFBS conservation filter

Targets with a functional binding site (FunTFBS) (92):
Pavir.9KG599600, Pavir.8KG185500, Pavir.5KG561200, Pavir.5KG135400, Pavir.9NG512300, Pavir.7NG272800, Pavir.5NG447900, Pavir.8NG257400, Pavir.9KG259000, Pavir.7KG250300, Pavir.5KG237500, Pavir.2NG138000, Pavir.7NG176700, Pavir.3KG067600, Pavir.2NG420500, Pavir.3KG430100, Pavir.5KG467900, Pavir.2KG043200, Pavir.5KG253000, Pavir.9NG353700, Pavir.5NG616900, Pavir.9NG058400, Pavir.3NG234400, Pavir.2KG382500, Pavir.9NG402200,
Pavir.9NG334800, Pavir.1NG293200, Pavir.1KG167700, Pavir.5KG254700, Pavir.2KG593200, Pavir.1KG186000, Pavir.1KG169300, Pavir.3NG248400, Pavir.4NG000500, Pavir.6NG353100, Pavir.6KG006400, Pavir.7KG304100, Pavir.3NG245500, Pavir.2NG036400, Pavir.9KG280800, Pavir.1NG544400, Pavir.2KG417700, Pavir.5NG144000, Pavir.9NG094600, Pavir.1NG282000, Pavir.8NG222400, Pavir.5NG160000, Pavir.8KG183600, Pavir.3KG076200, Pavir.9NG848700,
Pavir.2KG510900, Pavir.4KG299200, Pavir.5NG439200, Pavir.1NG551500, Pavir.1NG041700, Pavir.5NG247900, Pavir.2KG381000, Pavir.1NG360100, Pavir.5KG561100, Pavir.7NG125600, Pavir.4KG363400, Pavir.6KG116100, Pavir.5KG403200, Pavir.1NG141000, Pavir.3KG371500, Pavir.3KG550000, Pavir.3NG059900, Pavir.1KG444400, Pavir.9NG816900, Pavir.3NG027900, Pavir.3NG049100, Pavir.1KG101200, Pavir.2KG369500, Pavir.1NG002300, Pavir.1KG242200,
Pavir.2KG137100, Pavir.8KG338900, Pavir.5NG439600, Pavir.2NG491200, Pavir.2KG206800, Pavir.1NG114800, Pavir.3KG375400, Pavir.2KG480000, Pavir.4NG239100, Pavir.6KG052700, Pavir.5KG304400, Pavir.3NG257600, Pavir.2KG236800, Pavir.9KG071800, Pavir.6NG116400, Pavir.8KG145400, Pavir.9KG046300

Targets with a motif in a conserved element (335):
Pavir.1NG384600, Pavir.9NG649600, Pavir.9KG483000, Pavir.1KG517400, Pavir.7KG286100, Pavir.2NG228800, Pavir.5NG232900, Pavir.7NG252100, Pavir.8KG158700, Pavir.5NG214900, Pavir.3KG020600, Pavir.7KG185500, Pavir.J188700, Pavir.8NG338700, Pavir.9NG721400, Pavir.9NG144100, Pavir.9NG445000, Pavir.1KG127000, Pavir.9NG489000, Pavir.3NG051300, Pavir.6NG085000, Pavir.4KG261400, Pavir.8KG313900, Pavir.5KG612200, Pavir.2NG439100,
Pavir.9NG560200, Pavir.9NG079200, Pavir.2KG141700, Pavir.5NG292700, Pavir.J342300, Pavir.9NG439200, Pavir.5KG283200, Pavir.5NG059400, Pavir.2KG286000, Pavir.5NG178400, Pavir.9KG548200, Pavir.5KG110900, Pavir.9KG400200, Pavir.8KG010900, Pavir.1KG346400, Pavir.1NG414300, Pavir.9NG824500, Pavir.2NG113700, Pavir.6KG325700, Pavir.3KG307200, Pavir.1KG348400, Pavir.J426200, Pavir.2KG260500, Pavir.5NG379400, Pavir.7KG043900,
Pavir.2NG316500, Pavir.6NG029000, Pavir.7NG332500, Pavir.9NG643700, Pavir.6KG221400, Pavir.2NG460100, Pavir.6KG089200, Pavir.4NG271500, Pavir.1KG162000, Pavir.3NG122100, Pavir.2KG584200, Pavir.9NG691700, Pavir.2KG391100, Pavir.7NG040600, Pavir.3KG176300, Pavir.9NG192400, Pavir.7KG215400, Pavir.3NG185900, Pavir.7KG273900, Pavir.5KG578900, Pavir.J304400, Pavir.5KG076500, Pavir.9NG369700, Pavir.9NG099500, Pavir.1KG533400,
Pavir.5KG017500, Pavir.9NG772100, Pavir.5NG295300, Pavir.1KG217700, Pavir.J766700, Pavir.5KG346200, Pavir.4NG140500, Pavir.5NG322600, Pavir.5KG496700, Pavir.6NG078500, Pavir.2KG154600, Pavir.3KG500800, Pavir.2NG648500, Pavir.1KG001200, Pavir.1NG493200, Pavir.7NG159700, Pavir.1KG370400, Pavir.6KG267200, Pavir.9KG398400, Pavir.3KG332500, Pavir.9NG543500, Pavir.8KG389500, Pavir.3KG008900, Pavir.2KG302900, Pavir.1NG349500,
Pavir.7NG285400, Pavir.2NG471700, Pavir.7NG267700, Pavir.7KG064600, Pavir.9KG226500, Pavir.4KG285700, Pavir.2NG226100, Pavir.1KG015500, Pavir.J322900, Pavir.6NG089800, Pavir.7NG203900, Pavir.2KG488500, Pavir.9KG589400, Pavir.7KG248900, Pavir.7KG374400, Pavir.2NG486500, Pavir.2NG637700, Pavir.9NG330400, Pavir.3KG178400, Pavir.2NG457600, Pavir.1NG397000, Pavir.2KG221700, Pavir.2KG218200, Pavir.9KG239600, Pavir.J461600,
Pavir.7NG353100, Pavir.4KG337800, Pavir.6KG322100, Pavir.4KG309800, Pavir.3KG310400, Pavir.3KG386100, Pavir.4KG049500, Pavir.9NG321700, Pavir.2NG320700, Pavir.9NG701500, Pavir.4KG006800, Pavir.J609100, Pavir.1NG204200, Pavir.9NG567200, Pavir.6NG147300, Pavir.1NG385200, Pavir.1NG010800, Pavir.1KG434700, Pavir.9NG262200, Pavir.5NG178500, Pavir.3KG338600, Pavir.9NG406500, Pavir.3KG270800, Pavir.J205700, Pavir.9NG315800,
Pavir.6NG196300, Pavir.3KG308100, Pavir.7NG166000, Pavir.9KG399800, Pavir.J606200, Pavir.9NG644200, Pavir.7NG022000, Pavir.8NG228000, Pavir.9NG488400, Pavir.1NG134300, Pavir.9NG286900, Pavir.1KG542700, Pavir.5NG544300, Pavir.4NG248300, Pavir.2KG046000, Pavir.2NG584500, Pavir.5KG403800, Pavir.6NG369500, Pavir.5KG345300, Pavir.4KG031600, Pavir.2NG246800, Pavir.6NG158600, Pavir.5KG194400, Pavir.J789600, Pavir.4KG375400,
Pavir.2KG595800, Pavir.2NG233900, Pavir.7NG252000, Pavir.3KG072400, Pavir.8NG031000, Pavir.9KG510500, Pavir.4KG107900, Pavir.4NG007600, Pavir.6KG342800, Pavir.9NG538300, Pavir.6KG115800, Pavir.3KG447500, Pavir.9NG780600, Pavir.5KG603300, Pavir.2NG406800, Pavir.9KG601300, Pavir.9NG782800, Pavir.4KG193300, Pavir.5KG124500, Pavir.1NG319600, Pavir.6KG113900, Pavir.6KG059600, Pavir.5KG440700, Pavir.6NG107700, Pavir.J477700,
Pavir.9KG517300, Pavir.6KG079800, Pavir.1KG515900, Pavir.5KG550000, Pavir.7NG316500, Pavir.4KG224200, Pavir.7KG120200, Pavir.9NG474800, Pavir.7NG041800, Pavir.6KG114200, Pavir.6KG297800, Pavir.J592900, Pavir.9NG150400, Pavir.4NG341400, Pavir.5KG738500, Pavir.1NG213000, Pavir.5NG327500, Pavir.2KG184500, Pavir.9NG781000, Pavir.3KG231500, Pavir.4KG212800, Pavir.4NG069000, Pavir.J336200, Pavir.6KG027000, Pavir.9NG003600,
Pavir.1KG435500, Pavir.5NG575900, Pavir.2KG152300, Pavir.J219600, Pavir.5KG564100, Pavir.5NG202800, Pavir.9NG266900, Pavir.2NG250700, Pavir.6KG223400, Pavir.2NG348500, Pavir.1KG195800, Pavir.3KG255700, Pavir.2NG269700, Pavir.1KG011100, Pavir.3NG292000, Pavir.J524900, Pavir.2NG404700, Pavir.1KG311400, Pavir.1KG533200, Pavir.J365700, Pavir.8KG044200, Pavir.5KG261000, Pavir.2NG621000, Pavir.4NG038200, Pavir.1NG038700,
Pavir.1KG386700, Pavir.9NG675500, Pavir.2NG343800, Pavir.8KG334200, Pavir.6KG177400, Pavir.7KG019500, Pavir.7NG373800, Pavir.1KG317500, Pavir.8NG158500, Pavir.9KG157300, Pavir.1NG527800, Pavir.3KG111500, Pavir.5NG220500, Pavir.2KG282400, Pavir.9KG491700, Pavir.1NG237300, Pavir.9KG005000, Pavir.2KG573900, Pavir.7NG373700, Pavir.9KG085100, Pavir.5KG772200, Pavir.9NG682700, Pavir.8NG241100, Pavir.9KG239900, Pavir.J777400,
Pavir.3KG235700, Pavir.9NG608200, Pavir.2KG396200, Pavir.5KG354800, Pavir.8NG202500, Pavir.7KG006700, Pavir.9NG447500, Pavir.6NG145400, Pavir.3KG317200, Pavir.J578600, Pavir.9NG722700, Pavir.6NG073300, Pavir.9KG502400, Pavir.3NG202300, Pavir.5KG056100, Pavir.2KG537500, Pavir.2KG214600, Pavir.2NG303900, Pavir.1NG237200, Pavir.3KG532100, Pavir.3KG372600, Pavir.2KG214300, Pavir.6KG316600, Pavir.6KG221300, Pavir.9NG179300,
Pavir.1KG346300, Pavir.9NG701600, Pavir.3KG286400, Pavir.9KG470300, Pavir.5KG002100, Pavir.9KG481900, Pavir.3NG099900, Pavir.5NG582200, Pavir.7KG265400, Pavir.3KG205900, Pavir.4NG226000, Pavir.3NG124700, Pavir.9NG144000, Pavir.6NG266300, Pavir.2KG063100, Pavir.J168400, Pavir.6KG103100, Pavir.8KG010700, Pavir.9NG206100, Pavir.2KG406500, Pavir.3NG082900, Pavir.1KG515800, Pavir.9NG532600, Pavir.2KG495500, Pavir.8KG346800,
Pavir.2KG380000, Pavir.6NG314400, Pavir.1NG340400, Pavir.3NG036500, Pavir.5KG684500, Pavir.9KG533500, Pavir.9KG432900, Pavir.9NG411400, Pavir.9NG449800, Pavir.1NG010900

Regulon: Pavir.5KG044800 targets
